Cytoskeleton organisation > microtubular network > Kinesin microtubule-based motor protein activities > motor protein (Kinesin-12)
Sorghum bicolor, MapMan bin assignment (PLAZA 5.0)

Identifier: 20.1.3.10
Parent bin: Cytoskeleton organisation > microtubular network > Kinesin microtubule-based motor protein activities

Genes assigned to this bin (5):
- LOC8063001 (kinesin-like protein KIN-12C)
- LOC8063536 (kinesin-like protein KIN-12E)
- LOC8074302 (kinesin-like protein KIN-12F)
- LOC8085783 (kinesin-like protein KIN-12A)
- LOC8086244 (kinesin-like protein KIN-12G)
